Organism: Panicum hallii
Source: MapMan bin assignment (PLAZA 5.0)

Genes assigned to this bin (1):
- Pahal.4G246800

MapMan bin: RNA processing > organelle machinery > RNA modification > A-to-I RNA editing > chloroplast-tRNA adenosine deaminase
Identifier: 16.11.3.4.1
Parent bin: RNA processing > organelle machinery > RNA modification > A-to-I RNA editing
